Pathway: Terpenoid backbone biosynthesis - Enterococcus lactis
KEGG pathway elac00900
Organism: Enterococcus lactis (Prokaryotes > Bacteria > Bacilli > Enterococcus)
The steps and any description are KEGG's general ones. This genome's genes are matched to them by orthology.
Class: Metabolism > Metabolism of terpenoids and polyketides

Terpenoids, also known as isoprenoids, are a large class of natural products consisting of isoprene (C5) units. There are two biosynthetic pathways, the mevalonate pathway and the non-mevalonate pathway or the MEP/DOXP pathway, for the terpenoid building blocks: isopentenyl diphosphate (IPP) and dimethylallyl diphosphate (DMAPP). The action of prenyltransferases then generates higher-order building blocks: geranyl diphosphate (GPP), farsenyl diphosphate (FPP), and geranylgeranyl diphosphate (GGPP), which are the precursors of monoterpenoids (C10), sesquiterpenoids (C15), and diterpenoids (C20), respectively. Condensation of these building blocks gives rise to the precursors of sterols (C30) and carotenoids (C40). The MEP/DOXP pathway is absent in higher animals and fungi, but in green plants the MEP/DOXP and mevalonate pathways co-exist in separate cellular compartments. The MEP/DOXP pathway, operating in the plastids, is responsible for the formation of essential oil monoterpenes and linalyl acetate, some sesquiterpenes, diterpenes, and carotenoids and phytol. The mevalonate pathway, operating in the cytosol, gives rise to triterpenes, sterols, and most sesquiterpenes.

C10-C20 isoprenoid biosynthesis, bacteria (module M00364, complete in this genome):
1) Dimethylallyl diphosphate + Isopentenyl diphosphate => Geranyl diphosphate. Dimethylallyl diphosphate + Isopentenyl diphosphate <=> Diphosphate + Geranyl diphosphate (R01658, EC 2.5.1.1). Catalysed by geranylgeranyl diphosphate synthase, type II: I4Q40_09875.
2) Geranyl diphosphate + Isopentenyl diphosphate => trans,trans-Farnesyl diphosphate. Geranyl diphosphate + Isopentenyl diphosphate <=> Diphosphate + trans,trans-Farnesyl diphosphate (R02003, EC 2.5.1.10). Catalysed by geranylgeranyl diphosphate synthase, type II: I4Q40_09875.
3) trans,trans-Farnesyl diphosphate + Isopentenyl diphosphate => Geranylgeranyl diphosphate. trans,trans-Farnesyl diphosphate + Isopentenyl diphosphate <=> Diphosphate + Geranylgeranyl diphosphate (R02061, EC 2.5.1.29). Catalysed by geranylgeranyl diphosphate synthase, type II: I4Q40_09875.

C5 isoprenoid biosynthesis, mevalonate pathway (module M00095, partly present):
1) Acetyl-CoA <=> Acetoacetyl-CoA. Reaction R00238. No gene is listed for this step.
2) Acetoacetyl-CoA + Acetyl-CoA => (S)-3-Hydroxy-3-methylglutaryl-CoA. (S)-3-Hydroxy-3-methylglutaryl-CoA + CoA <=> Acetyl-CoA + H2O + Acetoacetyl-CoA (R01978, EC 2.3.3.10). Catalysed by hydroxymethylglutaryl-CoA synthase: I4Q40_08460.
3) (S)-3-Hydroxy-3-methylglutaryl-CoA => (R)-Mevalonate. Reaction R02082. No gene is listed for this step.
4) (R)-Mevalonate => (R)-5-Phosphomevalonate. ATP + (R)-Mevalonate <=> ADP + (R)-5-Phosphomevalonate (R02245, EC 2.7.1.36). Catalysed by mevalonate kinase: mvk (I4Q40_01245).
5) (R)-5-Phosphomevalonate => (R)-5-Diphosphomevalonate. ATP + (R)-5-Phosphomevalonate <=> ADP + (R)-5-Diphosphomevalonate (R03245, EC 2.7.4.2). Catalysed by phosphomevalonate kinase: I4Q40_01235.
6) (R)-5-Diphosphomevalonate => Isopentenyl diphosphate. ATP + (R)-5-Diphosphomevalonate <=> ADP + Orthophosphate + Isopentenyl diphosphate + CO2 (R01121, EC 4.1.1.33). Catalysed by diphosphomevalonate decarboxylase: mvaD (I4Q40_01240).
7) Isopentenyl diphosphate <=> Dimethylallyl diphosphate (R01123, EC 5.3.3.2). Catalysed by isopentenyl-diphosphate Delta-isomerase: I4Q40_01230.

Further reactions:
* (S)-3-Hydroxy-3-methylglutaryl-CoA <=> (R)-Mevalonate. (R)-Mevalonate + CoA + 2 NAD+ <=> (S)-3-Hydroxy-3-methylglutaryl-CoA + 2 NADH + 2 H+ (R02081, EC 1.1.1.88). Catalysed by hydroxymethylglutaryl-CoA reductase: I4Q40_08455.
* D-Glyceraldehyde 3-phosphate + Pyruvate <=> 1-Deoxy-D-xylulose 5-phosphate. Pyruvate + D-Glyceraldehyde 3-phosphate <=> 1-Deoxy-D-xylulose 5-phosphate + CO2 (R05636, EC 2.2.1.7). Catalysed by 1-deoxy-D-xylulose-5-phosphate synthase: I4Q40_07260.
* 4-(Cytidine 5'-diphospho)-2-C-methyl-D-erythritol => 2-Phospho-4-(cytidine 5'-diphospho)-2-C-methyl-D-erythritol. 4-(Cytidine 5'-diphospho)-2-C-methyl-D-erythritol + ATP <=> 2-Phospho-4-(cytidine 5'-diphospho)-2-C-methyl-D-erythritol + ADP (R05634, EC 2.7.1.148). Catalysed by 4-diphosphocytidyl-2-C-methyl-D-erythritol kinase: I4Q40_12430.
* trans,trans-Farnesyl diphosphate => di-trans,poly-cis-Undecaprenyl diphosphate. trans,trans-Farnesyl diphosphate + 8 Isopentenyl diphosphate <=> di-trans,poly-cis-Undecaprenyl diphosphate + 8 Diphosphate (R06447, EC 2.5.1.31). Catalysed by undecaprenyl diphosphate synthase: I4Q40_05195.

Modules complete in this genome:
* C10-C20 isoprenoid biosynthesis, bacteria (M00364)
